Glycogen biosynthesis in Intrasporangium oryzae NRRL B-24470

Class: Glycan biosynthesis. Proteins placed by automatic annotation (unreviewed entries).

Member: glucose-1-phosphate adenylyltransferase (EC 2.7.7.27). Genes: glgC (N865_07990, W9G6X9)
  alpha-D-glucose 1-phosphate + ATP + H(+) = ADP-alpha-D-glucose + diphosphate [RHEA:12120]
Member: maltokinase (EC 2.7.1.175). Genes: N865_06650 (W9G7U4)
  D-maltose + ATP = alpha-maltose 1-phosphate + ADP + H(+) [RHEA:31915]
Other members. Genes: glgB (N865_06655, W9GAL0)
